L-homocysteine biosynthesis in Psychrobacter nivimaris

Class: Amino-acid biosynthesis. Proteins placed by automatic annotation (unreviewed entries).

Sub-pathway: L-homocysteine from S-adenosyl-L-homocysteine
Step 1 of 1: adenosylhomocysteinase (EC 3.13.2.1). Genes: ahcY (FQV37_1271, A0A6N7BZ23)
  S-adenosyl-L-homocysteine + H2O = L-homocysteine + adenosine [RHEA:21708]
